1,4-dihydroxy-2-naphthoate biosynthesis in Williamsia sterculiae

Class: Quinol/quinone metabolism. Proteins placed by automatic annotation (unreviewed entries).

Sub-pathway: 1,4-dihydroxy-2-naphthoate from chorismate
Step 2 of 7: 2-succinyl-5-enolpyruvyl-6-hydroxy-3-cyclohexene-1-carboxylic-acid synthase (EC 2.2.1.9). Genes: menD (SAMN05445060_0530, A0A1N7D2T8)
  isochorismate + 2-oxoglutarate + H(+) = 5-enolpyruvoyl-6-hydroxy-2-succinyl-cyclohex-3-ene-1-carboxylate + CO2 [RHEA:25593]
Step 4 of 7: o-succinylbenzoate synthase (EC 4.2.1.113). Genes: menC (SAMN05445060_2981, A0A1N7GQ11)
  (1R,6R)-6-hydroxy-2-succinyl-cyclohexa-2,4-diene-1-carboxylate = 2-succinylbenzoate + H2O [RHEA:10196]
Step 6 of 7: 1,4-dihydroxy-2-naphthoyl-CoA synthase (EC 4.1.3.36). Genes: menB (SAMN05445060_0459, A0A1N7CZ48)
  2-succinylbenzoyl-CoA + H(+) = 1,4-dihydroxy-2-naphthoyl-CoA + H2O [RHEA:26562]
